Entner-Doudoroff pathway in Aquipseudomonas ullengensis

Class: Carbohydrate metabolism. Proteins placed by automatic annotation (unreviewed entries).

Member: phosphogluconate dehydratase (EC 4.2.1.12). Genes: edd (H3H51_13100, A0A7W4QAS5)
  6-phospho-D-gluconate = 2-dehydro-3-deoxy-6-phospho-D-gluconate + H2O [RHEA:17277]
